O-Antigen nucleotide sugar biosynthesis - Paludisphaera borealis
KEGG pathway pbor00541
Organism: Paludisphaera borealis (Prokaryotes > Bacteria > Planctomycetota > Paludisphaera)
Derived from the reference map by orthology, which does not show that the pathway is active here.
Class: Metabolism > Glycan biosynthesis and metabolism

The O-antigen is a repetitive glycan polymer with a repeat unit of two to six sugar residues, and comprises the outermost and immunogenic domain of the lipopolysaccharide (map00540). Most of the sugar residues are derived from nucleotide sugars and the genes for their biosynthesis seem to be well conserved among Gram-negative bacterial species. They include UDP-sugars synthesized from Glc-1P via UDP-Glc or from GlcNAc-1P via UDP-GlcNAc, GDP-sugars synthesized from Fru-6P via GDP-Man, and dTDP-sugars and CDP-sugars synthesized from Glc-1P via dTDP-Glc and CDP-Glc, respectively. CMP-sugars are also synthesized from UDP-GlcNAc. The O-antigen nucleotide sugar biosynthesis genes often form gene clusters with glycosyltransferase genes and other processing genes such as for translocation and polymerization.

dTDP-L-Rha biosynthesis, Glc-1P => dTDP-L-Rha (module M00793, complete in this genome):
Step 1: D-Glucose 1-phosphate => dTDP-glucose. dTTP + D-Glucose 1-phosphate <=> Diphosphate + dTDP-glucose (R02328, EC 2.7.7.24). Catalysed by glucose-1-phosphate thymidylyltransferase: rmlA (BSF38_10008).
Step 2: dTDP-glucose => dTDP-4-oxo-6-deoxy-D-glucose. dTDP-glucose <=> dTDP-4-oxo-6-deoxy-D-glucose + H2O (R06513, EC 4.2.1.46). Catalysed by dTDP-glucose 4,6-dehydratase: rfbB_1 (BSF38_01587), rfbB_2 (BSF38_03322).
Step 3: dTDP-4-oxo-6-deoxy-D-glucose <=> dTDP-4-dehydro-beta-L-rhamnose (R06514, EC 5.1.3.13). Catalysed by dTDP-4-dehydrorhamnose 3,5-epimerase: BSF38_03055, rmlC (BSF38_10019).
Step 4: dTDP-4-dehydro-beta-L-rhamnose => dTDP-L-rhamnose. dTDP-L-rhamnose + NADP+ <=> dTDP-4-dehydro-beta-L-rhamnose + NADPH + H+ (R02777, EC 1.1.1.133). Catalysed by dTDP-4-dehydrorhamnose reductase: rmlD_1 (BSF38_01519), rmlD_2 (BSF38_05172).

GDP-D-Rha biosynthesis, GDP-Man => GDP-D-Rha (module M01018, complete in this genome):
Step 1: GDP-mannose => GDP-4-dehydro-6-deoxy-D-mannose. GDP-mannose <=> GDP-4-dehydro-6-deoxy-D-mannose + H2O (R00888, EC 4.2.1.47). Catalysed by GDPmannose 4,6-dehydratase: gmd (BSF38_03190).
Step 2: GDP-4-dehydro-6-deoxy-D-mannose => GDP-6-deoxy-D-mannose. GDP-6-deoxy-D-mannose + NAD+ <=> GDP-4-dehydro-6-deoxy-D-mannose + NADH + H+ (R03397, EC 1.1.1.281). Catalysed by GDP-4-dehydro-6-deoxy-D-mannose reductase: rmd_4 (BSF38_04700), rmd_3 (BSF38_03321). Alternatively: GDP-6-deoxy-D-mannose + NADP+ <=> GDP-4-dehydro-6-deoxy-D-mannose + NADPH + H+ (R03399, EC 1.1.1.281). Catalysed by GDP-4-dehydro-6-deoxy-D-mannose reductase: rmd_4, rmd_3.

Further reactions:
- UDP-glucose => UDP-glucuronate. UDP-glucose + H2O + 2 NAD+ <=> UDP-glucuronate + 2 NADH + 2 H+ (R00286, EC 1.1.1.22). Catalysed by UDPglucose 6-dehydrogenase: tuaD (BSF38_03090).
- D-Glucose 1-phosphate <=> CDP-glucose. CTP + D-Glucose 1-phosphate <=> Diphosphate + CDP-glucose (R00956, EC 2.7.7.33). Catalysed by glucose-1-phosphate cytidylyltransferase: rfbF (BSF38_10017).
- UDP-N-acetyl-alpha-D-glucosamine => UDP-N-acetyl-2-amino-2-deoxy-D-glucuronate. UDP-N-acetyl-alpha-D-glucosamine + 2 NAD+ + H2O <=> UDP-N-acetyl-2-amino-2-deoxy-D-glucuronate + 2 NADH + 2 H+ (R00421, EC 1.1.1.136). Catalysed by UDP-N-acetyl-D-glucosamine dehydrogenase: wbpA_1 (BSF38_00706).
- UDP-N-acetyl-2-amino-2-deoxy-D-glucuronate => UDP-2-acetamido-2-deoxy-alpha-D-ribo-hex-3-uluronate. UDP-N-acetyl-2-amino-2-deoxy-D-glucuronate + NAD+ <=> UDP-2-acetamido-2-deoxy-alpha-D-ribo-hex-3-uluronate + NADH + H+ (R10140, EC 1.1.1.335). Catalysed by UDP-N-acetyl-2-amino-2-deoxyglucuronate dehydrogenase: gfo_6 (BSF38_03488), gfo_2 (BSF38_01063).
- GDP-4-dehydro-6-deoxy-D-mannose => GDP-L-fucose. GDP-L-fucose + NADP+ <=> GDP-4-dehydro-6-deoxy-D-mannose + NADPH + H+ (R05692, EC 1.1.1.271). Catalysed by GDP-L-fucose synthase: fcl (BSF38_01761).
- UDP-N-acetyl-alpha-D-glucosamine <=> UDP-N-acetyl-D-mannosamine (R00420, EC 5.1.3.14). Catalysed by UDP-N-acetylglucosamine 2-epimerase (non-hydrolysing): wecB (BSF38_01728).
- D-Mannose 1-phosphate <=> GDP-mannose. GTP + D-Mannose 1-phosphate <=> Diphosphate + GDP-mannose (R00885, EC 2.7.7.13). Catalysed by mannose-1-phosphate guanylyltransferase: manC1 (BSF38_00765).
- D-Glucose 1-phosphate <=> UDP-glucose. UTP + D-Glucose 1-phosphate <=> Diphosphate + UDP-glucose (R00289, EC 2.7.7.9). Catalysed by UTP--glucose-1-phosphate uridylyltransferase: gtaB (BSF38_04632).
- N-Acetyl-alpha-D-glucosamine 1-phosphate => UDP-N-acetyl-alpha-D-glucosamine. UTP + N-Acetyl-alpha-D-glucosamine 1-phosphate <=> Diphosphate + UDP-N-acetyl-alpha-D-glucosamine (R00416, EC 2.7.7.23). Catalysed by bifunctional UDP-N-acetylglucosamine pyrophosphorylase / glucosamine-1-phosphate N-acetyltransferase: glmU (BSF38_00828).

Other genes on the map:
- galE_3 (BSF38_03580): UDP-glucose 4-epimerase [K01784; EC 5.1.3.2]
- galE_1 (BSF38_01109): UDP-glucose 4-epimerase [K01784; EC 5.1.3.2]
- BSF38_10020: hypothetical protein [K01784; EC 5.1.3.2]
- galE1 (BSF38_03961): UDP-glucose 4-epimerase [K08679; EC 5.1.3.6]
- manA (BSF38_00875): Mannose-6-phosphate isomerase ManA [K01809; EC 5.3.1.8]
- glmM (BSF38_00456): Phosphoglucosamine mutase [K01840; EC 5.4.2.8]

Compounds on the reference map, across all species:
UDP-glucose; UDP-N-acetyl-alpha-D-glucosamine; UDP-alpha-D-galactose; D-Fructose 6-phosphate; GDP-mannose; D-Glucose 1-phosphate; CMP-N-acetylneuraminate; UDP-glucuronate; UDP-N-acetyl-D-galactosamine; N-Acetylneuraminate; D-Mannose 6-phosphate; GDP-L-fucose; CDP-glucose; UDP-D-galacturonate; D-Mannose 1-phosphate; N-Acetyl-D-mannosamine; dTDP-4-dehydro-beta-L-rhamnose; dTDP-glucose; UDP-N-acetyl-D-mannosamine; CDP-4-dehydro-6-deoxy-D-glucose; GDP-4-dehydro-6-deoxy-D-mannose; CDP-abequose; UDP-L-iduronate; GDP-6-deoxy-D-talose; GDP-6-deoxy-D-mannose; dTDP-6-deoxy-beta-L-talose; dTDP-L-rhamnose; CDP-3,6-dideoxy-D-glucose; CDP-3,6-dideoxy-D-mannose; UDP-alpha-D-galactofuranose; dTDP-4-amino-4,6-dideoxy-D-glucose; CDP-4-dehydro-3,6-dideoxy-D-glucose; dTDP-4-amino-4,6-dideoxy-D-galactose; N-Acetyl-alpha-D-glucosamine 1-phosphate; UDP-N-acetyl-2-amino-2-deoxy-D-glucuronate; UDP-2-acetamido-4-dehydro-2,6-dideoxyglucose; UDP-2-acetamido-4-amino-2,4,6-trideoxy-alpha-D-glucose; dTDP-4-acetamido-4,6-dideoxy-D-glucose; UDP-N-acetyl-D-mannosaminouronate; dTDP-D-fucose; dTDP-4-oxo-6-deoxy-D-glucose; dTDP-3-oxo-6-deoxy-D-glucose; dTDP-3-amino-3,6-dideoxy-D-glucose; UDP-N-acetyl-D-galactosaminuronic acid; CDP-4-dehydro-3,6-dideoxy-D-glucose epimer; CDP-ascarylose; UDP-2,3-diacetamido-2,3-dideoxy-alpha-D-glucuronate; UDP-2,3-diacetamido-2,3-dideoxy-alpha-D-mannuronate; UDP-2-acetamido-2,6-dideoxy-beta-L-arabino-hexos-4-ulose; dTDP-3-amino-3,6-dideoxy-alpha-D-galactopyranose; dTDP-3-dehydro-6-deoxy-alpha-D-galactopyranose; UDP-4-amino-4,6-dideoxy-N-acetyl-beta-L-altrosamine; UDP-2,4-bis(acetamido)-2,4,6-trideoxy-beta-L-altropyranose; 2,4-Bis(acetamido)-2,4,6-trideoxy-beta-L-altropyranose; Pseudaminic acid; CMP-pseudaminic acid; dTDP-3-acetamido-3,6-dideoxy-alpha-D-galactopyranose; UDP-2-acetamido-3-amino-2,3-dideoxy-alpha-D-glucuronate; UDP-2-acetamido-2-deoxy-alpha-D-ribo-hex-3-uluronate; dTDP-4-acetamido-4,6-dideoxy-alpha-D-galactose; GDP-4-dehydro-3,6-dideoxy-alpha-D-mannose; GDP-beta-L-colitose; GDP-4-amino-4,6-dideoxy-alpha-D-mannose; GDP-4-acetamido-4,6-dideoxy-alpha-D-mannose; dTDP-alpha-D-fucofuranose; UDP-2-acetamido-2,6-dideoxy-beta-L-talose; UDP-2-acetamido-2,6-dideoxy-beta-L-lyxo-4-hexulose; UDP-N-acetyl-beta-L-fucosamine; UDP-2-acetamido-2-deoxy-alpha-D-galacturonamide; UDP-2,3-dideoxy-2-acetamido-3-acetamidino-alpha-D-mannuronic acid; UDP-2-acetamido-4-(D-alanylamino)-2,4,6-trideoxy-alpha-D-glucopyranose; UDP-2-acetamido-4-(D-alanylamino)-2,4,6-trideoxy-alpha-D-mannopyranose; 2-Acetamido-4-(D-alanylamino)-2,4,6-trideoxy-D-mannopyranose; 5-N-Acetyl-7-N-(D-alanyl)-legionaminic acid; CMP-5-N-acetyl-7-N-(D-alanyl)-legionaminic acid; UDP-2,4-diacetamido-2,4,6-trideoxy-beta-L-idose; UDP-2,4-diacetamido-2,4,6-trideoxy-beta-L-gulose; 2,4-Diacetamido-2,4,6-trideoxy-beta-L-gulose; 5,7-Diacetamido-3,5,7,9-tetradeoxy-L-glycero-D-galacto-non-2-ulosonic acid; CMP-5,7-diacetamido-3,5,7,9-tetradeoxy-L-glycero-D-galacto-non-2-ulosonic acid; dTDP-3-acetamido-3,6-dideoxy-alpha-D-glucose; UDP-2-acetamido-2,6-dideoxy-beta-L-mannose; UDP-2-acetamido-2,6-dideoxy-beta-L-glucose; UDP-2-acetamido-2,6-dideoxy-alpha-D-galactose; UDP-2-acetamido-2,6-dideoxy-alpha-D-glucose; UDP-2,6-dideoxy-2-acetamidino-beta-L-galactose; UDP-4-amino-4,6-dideoxy-N-acetyl-beta-L-idosamine; GDP-N-formyl-alpha-D-perosamine; UDP-2-acetamido-4-amino-2,4,6-trideoxy-D-galactose; UDP-2-acetamido-2-deoxy-L-altruronic acid

Modules complete in this genome:
- CMP-KDO biosynthesis, ribulose-5P => CMP-KDO (M00063)
- ADP-LDmanHep biosynthesis, sedoheptulose-7P => ADP-LDmanHep (M00064)
- dTDP-L-Rha biosynthesis, Glc-1P => dTDP-L-Rha (M00793)
- GDP-L-Fuc biosynthesis, GDP-Man => GDP-L-Fuc (M01016)
- GDP-D-Rha biosynthesis, GDP-Man => GDP-D-Rha (M01018)

Related pathways:
- Amino sugar and nucleotide sugar metabolism
